Organism: Enterovirga aerilata. Proteins placed by automatic annotation (unreviewed entries).

Member: L-erythrulose-1-phosphate isomerase (EC 5.3.1.33). Genes: tpiA (HJG44_05950, A0A849I3K1)
  L-erythrulose 1-phosphate = D-erythrulose 4-phosphate [RHEA:49588]

Pathway: erythritol degradation (carbohydrate metabolism) in Enterovirga aerilata.
